D-ribose degradation in Stygiolobus azoricus

Class: Carbohydrate metabolism. Proteins placed by automatic annotation (unreviewed entries).

Sub-pathway: D-ribose 5-phosphate from beta-D-ribopyranose
Step 2 of 2: ribokinase (EC 2.7.1.15). Genes: rbsK (D1868_08485, A0A650CRB1)
  D-ribose + ATP = D-ribose 5-phosphate + ADP + H(+) [RHEA:13697]
